Isopentenyl diphosphate biosynthesis via mevalonate pathway in Glareola pratincola

Class: Isoprenoid biosynthesis. Proteins placed by automatic annotation (unreviewed entries).

Sub-pathway: isopentenyl diphosphate from (R)-mevalonate
Step 1 of 3: mevalonate kinase (EC 2.7.1.36). Genes: Mvk (GLAPRA_R07830, A0A7L4MJG2)
  (R)-mevalonate + ATP = (R)-5-phosphomevalonate + ADP + H(+) [RHEA:17065]
